Arginine and proline metabolism - Halorientalis sp. IM1011
KEGG pathway hali00330
Organism: Halorientalis sp. IM1011 (Prokaryotes > Archaea > Methanobacteriota > Halorientalis)
Derived from the reference map by orthology, which does not show that the pathway is active here.
Class: Metabolism > Amino acid metabolism

Proline biosynthesis, glutamate => proline (module M00015, complete in this genome):
1. L-Glutamate => L-Glutamyl 5-phosphate. ATP + L-Glutamate <=> ADP + L-Glutamyl 5-phosphate (R00239, EC 2.7.2.11). Catalysed by glutamate 5-kinase: BV210_17735.
2. L-Glutamyl 5-phosphate => L-Glutamate 5-semialdehyde. L-Glutamate 5-semialdehyde + Orthophosphate + NADP+ <=> L-Glutamyl 5-phosphate + NADPH + H+ (R03313, EC 1.2.1.41). Catalysed by glutamate-5-semialdehyde dehydrogenase: BV210_17730.
3. L-Glutamate 5-semialdehyde <=> (S)-1-Pyrroline-5-carboxylate. L-Glutamate 5-semialdehyde <=> (S)-1-Pyrroline-5-carboxylate + H2O (R03314). Non-enzymatic.
4. (S)-1-Pyrroline-5-carboxylate <=> L-Proline. L-Proline + NADP+ <=> (S)-1-Pyrroline-5-carboxylate + NADPH + H+ (R01251, EC 1.5.1.2). Catalysed by pyrroline-5-carboxylate reductase: BV210_17740.

Polyamine biosynthesis, arginine => agmatine => putrescine => spermidine (module M00133, partly present):
1. L-Arginine => Agmatine. L-Arginine <=> Agmatine + CO2 (R00566, EC 4.1.1.19). Catalysed by arginine decarboxylase: BV210_11045.
2. Agmatine => Putrescine. Agmatine + H2O <=> Putrescine + Urea (R01157, EC 3.5.3.11). Catalysed by agmatinase: BV210_13400.
3. New starting compound: S-Adenosyl-L-methionine => S-Adenosylmethioninamine. Reaction R00178. No gene is listed for this step.
4. S-Adenosylmethioninamine + Putrescine => Spermidine. Reaction R01920. No gene is listed for this step.

Further reactions:
- N4-Acetylaminobutanal => 4-Acetamidobutanoate. N4-Acetylaminobutanal + NAD+ + H2O <=> 4-Acetamidobutanoate + NADH + H+ (R05050, EC 1.2.1.3). Catalysed by aldehyde dehydrogenase (NAD+): BV210_04335, BV210_11150, BV210_14440, BV210_17450.
- (S)-1-Pyrroline-5-carboxylate <=> L-Proline. L-Proline + NAD+ <=> (S)-1-Pyrroline-5-carboxylate + NADH + H+ (R01248, EC 1.5.1.2). Catalysed by pyrroline-5-carboxylate reductase: BV210_17740.
- L-Arginine => L-Ornithine. L-Arginine + H2O <=> L-Ornithine + Urea (R00551, EC 3.5.3.1). Catalysed by arginase: BV210_00790.
- N(omega)-Hydroxyarginine => Nitric oxide. 2 N(omega)-Hydroxyarginine + Reduced flavodoxin + 2 Oxygen <=> 2 L-Citrulline + 2 Nitric oxide + Oxidized flavodoxin + 2 H2O (R11713, EC 1.14.14.47). Catalysed by nitric-oxide synthase, bacterial: BV210_01495.
- 4-Guanidinobutanamide => 4-Guanidinobutanoate. 4-Guanidinobutanamide + H2O <=> 4-Guanidinobutanoate + Ammonia (R03180, EC 3.5.1.4). Catalysed by amidase: BV210_03665.
- L-Arginine => N(omega)-Hydroxyarginine. 2 L-Arginine + 2 Reduced flavodoxin + 2 Oxygen <=> 2 N(omega)-Hydroxyarginine + 2 Oxidized flavodoxin + 2 H2O (R11712, EC 1.14.14.47). Catalysed by nitric-oxide synthase, bacterial: BV210_01495.
- 4-Aminobutyraldehyde => 4-Aminobutanoate. 4-Aminobutyraldehyde + NADP+ + H2O <=> 4-Aminobutanoate + NADPH + H+ (R01986, EC 1.2.1.3). Catalysed by aldehyde dehydrogenase (NAD+): BV210_04335, BV210_11150, BV210_14440, BV210_17450.
- 4-Aminobutyraldehyde => 4-Aminobutanoate. 4-Aminobutyraldehyde + NAD+ + H2O <=> 4-Aminobutanoate + NADH + H+ (R02549, EC 1.2.1.3). Catalysed by aldehyde dehydrogenase (NAD+): BV210_04335, BV210_11150, BV210_14440, BV210_17450.
- Creatinine <=> Creatine. Creatinine + H2O <=> Creatine (R01884, EC 3.5.2.10). Catalysed by creatinine amidohydrolase: BV210_03775, BV210_06925.
- N-Methylhydantoin <=> N-Carbamoylsarcosine. ATP + N-Methylhydantoin + 2 H2O <=> ADP + Orthophosphate + N-Carbamoylsarcosine (R03187, EC 3.5.2.14). Catalysed by N-methylhydantoinase A: BV210_07830; N-methylhydantoinase B: BV210_07835.
- L-1-Pyrroline-3-hydroxy-5-carboxylate => Hydroxyproline. Hydroxyproline + NAD+ <=> L-1-Pyrroline-3-hydroxy-5-carboxylate + NADH + H+ (R03291, EC 1.5.1.2). Catalysed by pyrroline-5-carboxylate reductase: BV210_17740.
- L-1-Pyrroline-3-hydroxy-5-carboxylate => Hydroxyproline. Hydroxyproline + NADP+ <=> L-1-Pyrroline-3-hydroxy-5-carboxylate + NADPH + H+ (R03293, EC 1.5.1.2). Catalysed by pyrroline-5-carboxylate reductase: BV210_17740.
- L-erythro-4-Hydroxyglutamate => (4R)-4-Hydroxy-2-oxoglutarate. L-erythro-4-Hydroxyglutamate + 2-Oxoglutarate <=> (4R)-4-Hydroxy-2-oxoglutarate + L-Glutamate (R05052, EC 2.6.1.1). Catalysed by aspartate aminotransferase: BV210_02720, BV210_03325.

Other genes on the map:
- BV210_13270: TIGR00300 family protein [K28013; EC 4.3.1.12]

Modules complete in this genome:
- Proline biosynthesis, glutamate => proline (M00015)
